One subsystem of Lactobacillus silagincola strain IWT5 (Tjmoutinho/Lactobacillus), a genome-scale metabolic model of Secundilactobacillus silagincola: 5 reactions and 5 genes.
The model file names no subsystems; reactions are grouped by the subsystem or pathway that their identifiers have in BiGG, VMH, KEGG or MetaCyc, so a group may be only a fragment of its pathway.

1. (2S,3S)-3-hydroxy-2-methylbutanoyl-CoA:NAD+ oxidoreductase, EC 1.1.1.178, 1.1.1.35
   NAD + 2-methyl-3-hydroxy-butyryl-CoA <=> NADH + H+ + 2-Methylacetoacetyl-CoA  (cytosol)
   Genes: (1714681_._3_._peg_._113 or 1714681_._3_._peg_._704 or 1714681_._3_._peg_._712) or (1714681_._3_._peg_._113 or 1714681_._3_._peg_._704 or 1714681_._3_._peg_._712)

2. acetyl-CoA:propanoyl-CoA 2-C-acetyltransferase, EC 2.3.1.16, 2.3.1.9
   Acetyl-CoA + Propionyl-CoA <=> CoA + 2-Methylacetoacetyl-CoA  (cytosol)
   Genes: 1714681_._3_._peg_._380

3. L-Isoleucine:2-oxoglutarate aminotransferase, EC 2.6.1.42
   2-Oxoglutarate + L-Isoleucine <=> L-Glutamate + 3MOP  (cytosol)
   Genes: 1714681_._3_._peg_._2069

4. L-Valine:2-oxoglutarate aminotransferase, EC 2.6.1.42, 2.6.1.6
   2-Oxoglutarate + L-Valine <=> L-Glutamate + 3-Methyl-2-oxobutanoate  (cytosol)
   Genes: 1714681_._3_._peg_._2069

5. L-Leucine:2-oxoglutarate aminotransferase, EC 2.6.1.42, 2.6.1.6, 2.6.1.67
   2-Oxoglutarate + L-Leucine <=> L-Glutamate + 4MOP  (cytosol)
   Genes: 1714681_._3_._peg_._2069

Subsystem: Valine, leucine and isoleucine degradation